Pathway: Terpenoid backbone biosynthesis - Brachybacterium vulturis
KEGG pathway brz00900
Organism: Brachybacterium vulturis (Prokaryotes > Bacteria > Actinomycetota > Brachybacterium)
Derived from the reference map by orthology, which does not show that the pathway is active here.
Class: Metabolism > Metabolism of terpenoids and polyketides

Terpenoids, also known as isoprenoids, are a large class of natural products consisting of isoprene (C5) units. There are two biosynthetic pathways, the mevalonate pathway and the non-mevalonate pathway or the MEP/DOXP pathway, for the terpenoid building blocks: isopentenyl diphosphate (IPP) and dimethylallyl diphosphate (DMAPP). The action of prenyltransferases then generates higher-order building blocks: geranyl diphosphate (GPP), farsenyl diphosphate (FPP), and geranylgeranyl diphosphate (GGPP), which are the precursors of monoterpenoids (C10), sesquiterpenoids (C15), and diterpenoids (C20), respectively. Condensation of these building blocks gives rise to the precursors of sterols (C30) and carotenoids (C40). The MEP/DOXP pathway is absent in higher animals and fungi, but in green plants the MEP/DOXP and mevalonate pathways co-exist in separate cellular compartments. The MEP/DOXP pathway, operating in the plastids, is responsible for the formation of essential oil monoterpenes and linalyl acetate, some sesquiterpenes, diterpenes, and carotenoids and phytol. The mevalonate pathway, operating in the cytosol, gives rise to triterpenes, sterols, and most sesquiterpenes.

[C5 isoprenoid biosynthesis, non-mevalonate pathway (module M00096, complete in this genome)]
Step 1: D-Glyceraldehyde 3-phosphate + Pyruvate <=> 1-Deoxy-D-xylulose 5-phosphate. Pyruvate + D-Glyceraldehyde 3-phosphate <=> 1-Deoxy-D-xylulose 5-phosphate + CO2 (R05636, EC 2.2.1.7). Catalysed by 1-deoxy-D-xylulose-5-phosphate synthase: CFK38_12275.
Step 2: 1-Deoxy-D-xylulose 5-phosphate => 2-C-Methyl-D-erythritol 4-phosphate. 2-C-Methyl-D-erythritol 4-phosphate + NADP+ <=> 1-Deoxy-D-xylulose 5-phosphate + NADPH + H+ (R05688, EC 1.1.1.267). Catalysed by 1-deoxy-D-xylulose-5-phosphate reductoisomerase: CFK38_14380.
Step 3: 2-C-Methyl-D-erythritol 4-phosphate => 4-(Cytidine 5'-diphospho)-2-C-methyl-D-erythritol. 2-C-Methyl-D-erythritol 4-phosphate + CTP <=> 4-(Cytidine 5'-diphospho)-2-C-methyl-D-erythritol + Diphosphate (R05633, EC 2.7.7.60). Catalysed by 2-C-methyl-D-erythritol 4-phosphate cytidylyltransferase: CFK38_14860, CFK38_14870, CFK38_05455.
Step 4: 4-(Cytidine 5'-diphospho)-2-C-methyl-D-erythritol => 2-Phospho-4-(cytidine 5'-diphospho)-2-C-methyl-D-erythritol. 4-(Cytidine 5'-diphospho)-2-C-methyl-D-erythritol + ATP <=> 2-Phospho-4-(cytidine 5'-diphospho)-2-C-methyl-D-erythritol + ADP (R05634, EC 2.7.1.148). Catalysed by 4-diphosphocytidyl-2-C-methyl-D-erythritol kinase: CFK38_12905.
Step 5: 2-Phospho-4-(cytidine 5'-diphospho)-2-C-methyl-D-erythritol => 2-C-Methyl-D-erythritol 2,4-cyclodiphosphate. 2-Phospho-4-(cytidine 5'-diphospho)-2-C-methyl-D-erythritol <=> 2-C-Methyl-D-erythritol 2,4-cyclodiphosphate + CMP (R05637, EC 4.6.1.12). Catalysed by 2-C-methyl-D-erythritol 2,4-cyclodiphosphate synthase: CFK38_14880.
Step 6: 2-C-Methyl-D-erythritol 2,4-cyclodiphosphate => 1-Hydroxy-2-methyl-2-butenyl 4-diphosphate. 2-C-Methyl-D-erythritol 2,4-cyclodiphosphate + 2 Reduced ferredoxin <=> 1-Hydroxy-2-methyl-2-butenyl 4-diphosphate + H2O + 2 Oxidized ferredoxin (R08689, EC 1.17.7.1). Catalysed by (E)-4-hydroxy-3-methylbut-2-enyl-diphosphate synthase: CFK38_14370. Alternatively: 1-Hydroxy-2-methyl-2-butenyl 4-diphosphate + H2O + Oxidized flavodoxin <=> 2-C-Methyl-D-erythritol 2,4-cyclodiphosphate + Reduced flavodoxin (R10859, EC 1.17.7.3). Catalysed by (E)-4-hydroxy-3-methylbut-2-enyl-diphosphate synthase: CFK38_14370.
Step 7: 1-Hydroxy-2-methyl-2-butenyl 4-diphosphate => Isopentenyl diphosphate. 1-Hydroxy-2-methyl-2-butenyl 4-diphosphate + 2 Reduced ferredoxin + 2 H+ <=> Isopentenyl diphosphate + 2 Oxidized ferredoxin + H2O (R05884, EC 1.17.7.4). Catalysed by 4-hydroxy-3-methylbut-2-en-1-yl diphosphate reductase: CFK38_07305.
Step 8: Isopentenyl diphosphate <=> Dimethylallyl diphosphate (R01123, EC 5.3.3.2). Catalysed by isopentenyl-diphosphate Delta-isomerase: CFK38_00485.

[C10-C20 isoprenoid biosynthesis, bacteria (module M00364, complete in this genome)]
Step 1: Dimethylallyl diphosphate + Isopentenyl diphosphate => Geranyl diphosphate. Dimethylallyl diphosphate + Isopentenyl diphosphate <=> Diphosphate + Geranyl diphosphate (R01658, EC 2.5.1.1). Catalysed by geranylgeranyl diphosphate synthase, type I: CFK38_12415; geranylgeranyl diphosphate synthase, type II: CFK38_00490.
Step 2: Geranyl diphosphate + Isopentenyl diphosphate => trans,trans-Farnesyl diphosphate. Geranyl diphosphate + Isopentenyl diphosphate <=> Diphosphate + trans,trans-Farnesyl diphosphate (R02003, EC 2.5.1.10). Catalysed by geranylgeranyl diphosphate synthase, type I: CFK38_12415; geranylgeranyl diphosphate synthase, type II: CFK38_00490.
Step 3: trans,trans-Farnesyl diphosphate + Isopentenyl diphosphate => Geranylgeranyl diphosphate. trans,trans-Farnesyl diphosphate + Isopentenyl diphosphate <=> Diphosphate + Geranylgeranyl diphosphate (R02061, EC 2.5.1.29). Catalysed by geranylgeranyl diphosphate synthase, type I: CFK38_12415; geranylgeranyl diphosphate synthase, type II: CFK38_00490.

[Further reactions]
  Acetyl-CoA <=> Acetoacetyl-CoA. 2 Acetyl-CoA <=> CoA + Acetoacetyl-CoA (R00238, EC 2.3.1.9). Catalysed by acetyl-CoA C-acetyltransferase: CFK38_03640, CFK38_07040, CFK38_04475, CFK38_06305, CFK38_04770.
  Geranyl diphosphate + Isopentenyl diphosphate => 2-cis,6-trans-Farnesyl diphosphate. Geranyl diphosphate + Isopentenyl diphosphate <=> 2-cis,6-trans-Farnesyl diphosphate + Diphosphate (R08528, EC 2.5.1.68). Catalysed by short-chain Z-isoprenyl diphosphate synthase: CFK38_07255.
  1-Hydroxy-2-methyl-2-butenyl 4-diphosphate => Dimethylallyl diphosphate. Dimethylallyl diphosphate + 2 Oxidized ferredoxin + H2O <=> 1-Hydroxy-2-methyl-2-butenyl 4-diphosphate + 2 Reduced ferredoxin + 2 H+ (R08210, EC 1.17.7.4). Catalysed by 4-hydroxy-3-methylbut-2-en-1-yl diphosphate reductase: CFK38_07305.
  trans,trans-Farnesyl diphosphate => di-trans,poly-cis-Undecaprenyl diphosphate. trans,trans-Farnesyl diphosphate + 8 Isopentenyl diphosphate <=> di-trans,poly-cis-Undecaprenyl diphosphate + 8 Diphosphate (R06447, EC 2.5.1.31). Catalysed by undecaprenyl diphosphate synthase: CFK38_10355.

[Compounds on the reference map, across all species]
Pyruvate; Acetyl-CoA; D-Glyceraldehyde 3-phosphate; Isopentenyl diphosphate; Dimethylallyl diphosphate; Acetoacetyl-CoA; Geranyl diphosphate; Geranylgeranyl diphosphate; (S)-3-Hydroxy-3-methylglutaryl-CoA; (R)-Mevalonate; trans,trans-Farnesyl diphosphate; (R)-5-Phosphomevalonate; (2E,6E)-Farnesol; (R)-5-Diphosphomevalonate; all-trans-Hexaprenyl diphosphate; cis-1,4-Polyisoprene; 2-trans,6-trans-Farnesal; all-trans-Nonaprenyl diphosphate; all-trans-Octaprenyl diphosphate; all-trans-Heptaprenyl diphosphate; Protein C-terminal S-farnesyl-L-cysteine; di-trans,poly-cis-Undecaprenyl diphosphate; Protein C-terminal S-farnesyl-L-cysteine methyl ester; Phytyl diphosphate; ditrans,polycis-Polyprenyl diphosphate; Polyprenol; 2-C-Methyl-D-erythritol 4-phosphate; 4-(Cytidine 5'-diphospho)-2-C-methyl-D-erythritol; 2-Phospho-4-(cytidine 5'-diphospho)-2-C-methyl-D-erythritol; 1-Deoxy-D-xylulose 5-phosphate; 2-C-Methyl-D-erythritol 2,4-cyclodiphosphate; 1-Hydroxy-2-methyl-2-butenyl 4-diphosphate; Isoprene; 2-cis,6-trans-Farnesyl diphosphate; all-trans-Decaprenyl diphosphate; trans,octacis-Decaprenyl diphosphate; Farnesylcysteine; 2-cis,6-cis-Farnesyl diphosphate; tritrans,heptacis-Undecaprenyl diphosphate; trans,polycis-Polyprenyl diphosphate; S-Farnesyl protein; trans,trans-Farnesyl phosphate; Isopentenyl phosphate; (R)-Mevalonate 3-phosphate; (R)-Mevalonate 3,5-bisphosphate; trans-Anhydromevalonate 5-phosphate

[Modules complete in this genome]
  C10-C20 isoprenoid biosynthesis, bacteria (M00364)
  C10-C20 isoprenoid biosynthesis, archaea (M00365)
  C5 isoprenoid biosynthesis, non-mevalonate pathway (M00096)

[Related pathways]
  Glycolysis / Gluconeogenesis; Ubiquinone and other terpenoid-quinone biosynthesis; Cysteine and methionine metabolism; Carotenoid biosynthesis
